A KEGG organism pathway
Organism: Shewanella putrefaciens CN-32 (Prokaryotes > Bacteria > other Gammaproteobacteria > Shewanella)
The steps and any description are KEGG's general ones. This genome's genes are matched to them by orthology.

Reaction sequence 1
Step 1: Tetrahydrofolate <=> 5,10-Methylenetetrahydrofolate. 5,10-Methylenetetrahydrofolate + Glycine + H2O <=> Tetrahydrofolate + L-Serine (R00945, EC 2.1.2.1). Catalysed by glycine hydroxymethyltransferase: Sputcn32_2780.
Step 2: 5,10-Methylenetetrahydrofolate <=> 5,10-Methenyltetrahydrofolate. 5,10-Methylenetetrahydrofolate + NADP+ <=> 5,10-Methenyltetrahydrofolate + NADPH (R01220, EC 1.5.1.5). Catalysed by methylenetetrahydrofolate dehydrogenase (NADP+) / methenyltetrahydrofolate cyclohydrolase: Sputcn32_1488.
Step 3: 5,10-Methenyltetrahydrofolate <=> 10-Formyltetrahydrofolate. 5,10-Methenyltetrahydrofolate + H2O <=> 10-Formyltetrahydrofolate + H+ (R01655, EC 3.5.4.9). Catalysed by methylenetetrahydrofolate dehydrogenase (NADP+) / methenyltetrahydrofolate cyclohydrolase: Sputcn32_1488.
Step 4: 10-Formyltetrahydrofolate <=> Tetrahydrofolate. Tetrahydrofolate + Formate + ATP <=> ADP + Orthophosphate + 10-Formyltetrahydrofolate (R00943, EC 6.3.4.3). Catalysed by formate--tetrahydrofolate ligase: Sputcn32_3314.

Further reactions
L-Methionine => S-Adenosyl-L-methionine. Orthophosphate + Diphosphate + S-Adenosyl-L-methionine <=> ATP + L-Methionine + H2O (R00177, EC 2.5.1.6). Catalysed by S-adenosylmethionine synthetase: Sputcn32_0871.
5-Methyltetrahydrofolate <=> Tetrahydrofolate. 5-Methyltetrahydrofolate + L-Homocysteine <=> Tetrahydrofolate + L-Methionine (R00946, EC 2.1.1.13). Catalysed by 5-methyltetrahydrofolate--homocysteine methyltransferase: Sputcn32_2965.
Tetrahydrofolate <=> 5,10-Methylenetetrahydrofolate. [Protein]-S8-aminomethyldihydrolipoyllysine + Tetrahydrofolate <=> Dihydrolipoylprotein + 5,10-Methylenetetrahydrofolate + Ammonia (R04125, EC 2.1.2.10). Catalysed by glycine cleavage system T protein (aminomethyltransferase): Sputcn32_3211.
5,10-Methylenetetrahydrofolate <=> Dihydrofolate. dUMP + 5,10-Methylenetetrahydrofolate <=> Dihydrofolate + dTMP (R02101, EC 2.1.1.45). Catalysed by thymidylate synthase: Sputcn32_1146.
Dihydrofolate <=> Tetrahydrofolate. Tetrahydrofolate + NAD+ <=> Dihydrofolate + NADH + H+ (R00936, EC 1.5.1.3). Catalysed by dihydrofolate reductase: Sputcn32_0984; dihydromonapterin reductase / dihydrofolate reductase: Sputcn32_3217.
Dihydrofolate <=> Tetrahydrofolate. Tetrahydrofolate + NADP+ <=> Dihydrofolate + NADPH + H+ (R00939, EC 1.5.1.3). Catalysed by dihydrofolate reductase: Sputcn32_0984; dihydromonapterin reductase / dihydrofolate reductase: Sputcn32_3217.
5,10-Methylenetetrahydrofolate => 5-Methyltetrahydrofolate. 5-Methyltetrahydrofolate + NAD+ <=> 5,10-Methylenetetrahydrofolate + NADH + H+ (R07168, EC 1.5.1.54). Catalysed by methylenetetrahydrofolate reductase (NADH): Sputcn32_0618.
5,10-Methenyltetrahydrofolate => Folinic acid. Folinic acid <=> 5,10-Methenyltetrahydrofolate + H2O (R02300, EC 2.1.2.10). Catalysed by glycine cleavage system T protein (aminomethyltransferase): Sputcn32_3211.
Folinic acid => 5,10-Methenyltetrahydrofolate. ATP + Folinic acid + H+ <=> ADP + Orthophosphate + 5,10-Methenyltetrahydrofolate (R02301, EC 6.3.3.2). Catalysed by 5-formyltetrahydrofolate cyclo-ligase: Sputcn32_3216.
5,10-Methenyltetrahydrofolate => Tetrahydrofolate. 5'-Phosphoribosylglycinamide + 5,10-Methenyltetrahydrofolate + H2O <=> 5'-Phosphoribosyl-N-formylglycinamide + Tetrahydrofolate (R04326, EC 2.1.2.2). Catalysed by phosphoribosylglycinamide formyltransferase 1: Sputcn32_1595.
10-Formyltetrahydrofolate => Tetrahydrofolate. 10-Formyltetrahydrofolate + H2O <=> Formate + Tetrahydrofolate (R00944, EC 3.5.1.10). Catalysed by formyltetrahydrofolate deformylase: Sputcn32_1343.
10-Formyltetrahydrofolate <=> Tetrahydrofolate. 10-Formyltetrahydrofolate + 5'-Phosphoribosylglycinamide <=> Tetrahydrofolate + 5'-Phosphoribosyl-N-formylglycinamide (R04325, EC 2.1.2.2). Catalysed by phosphoribosylglycinamide formyltransferase 1: Sputcn32_1595.
10-Formyltetrahydrofolate <=> Tetrahydrofolate. 10-Formyltetrahydrofolate + 1-(5'-Phosphoribosyl)-5-amino-4-imidazolecarboxamide <=> Tetrahydrofolate + 1-(5'-Phosphoribosyl)-5-formamido-4-imidazolecarboxamide (R04560, EC 2.1.2.3). Catalysed by phosphoribosylaminoimidazolecarboxamide formyltransferase / IMP cyclohydrolase: Sputcn32_3401.
Folate => Tetrahydrofolate. Tetrahydrofolate + 2 NAD+ <=> Folate + 2 NADH + 2 H+ (R00937, EC 1.5.1.3). Catalysed by dihydrofolate reductase: Sputcn32_0984.
Folate => Tetrahydrofolate. Tetrahydrofolate + 2 NADP+ <=> Folate + 2 NADPH + 2 H+ (R00940, EC 1.5.1.3). Catalysed by dihydrofolate reductase: Sputcn32_0984.
Folate <=> Dihydrofolate. Dihydrofolate + NAD+ <=> Folate + NADH + H+ (R02235, EC 1.5.1.3). Catalysed by dihydrofolate reductase: Sputcn32_0984.
Folate <=> Dihydrofolate. Dihydrofolate + NADP+ <=> Folate + NADPH + H+ (R02236, EC 1.5.1.3). Catalysed by dihydrofolate reductase: Sputcn32_0984.

Other genes on the map
Sputcn32_3209: glycine dehydrogenase [K00281; EC 1.4.4.2]
Sputcn32_3415: dihydrolipoamide dehydrogenase [K00382; EC 1.8.1.4]
Sputcn32_3210: glycine cleavage system H protein [K02437]

Name of this pathway: One carbon pool by folate - Shewanella putrefaciens CN-32
KEGG pathway spc00670
Class: Metabolism > Metabolism of cofactors and vitamins

Modules complete in this genome
Tetrahydrofolate biosynthesis, GTP => THF (M00126)
C1-unit interconversion, prokaryotes (M00140)
Glycine cleavage system (M00621)
